A KEGG organism pathway
Organism: Apodemus sylvaticus (European woodmouse) (Eukaryotes > Animals > Mammals > Rodents)
Genes are placed on KEGG's reference pathway by orthology. The organism may not use every step.

[Genes]
- 127688326: C-C chemokine receptor type 5 [K04180]
- Cxcr4 (127697481): (RefSeq) C-X-C chemokine receptor type 4 isoform X1 [K04189]
- Cd4 (127679198): T-cell surface glycoprotein CD4 [K06454]
- 127672447: CD209 antigen-like protein E [K06563]
- 127673095: CD209 antigen-like protein C [K06563]

This pathway is Virion - Human immunodeficiency virus - Apodemus sylvaticus (European woodmouse).
KEGG pathway asyl03260
Class: Genetic Information Processing > Information processing in viruses
